MapMan bin: Phytohormone action > jasmonic acid > conjugation and degradation > jasmonoyl-amino acid carboxylase
Species: Oryza brachyantha
Database: MapMan bin assignment (PLAZA 5.0)
Identifier: 11.7.3.3
Parent bin: Phytohormone action > jasmonic acid > conjugation and degradation

Genes assigned to this bin (2):
- LOC102721321 (cytochrome P450 94C1)
- LOC102719621 (cytochrome P450 94C1)
